Pathway: Lipoic acid metabolism - Perognathus longimembris pacificus (Pacific pocket mouse)
KEGG pathway plop00785
Organism: Perognathus longimembris pacificus (Pacific pocket mouse) (Eukaryotes > Animals > Mammals > Rodents)
Projected from a reference pathway through KEGG orthologs, so not all of it need apply to this organism.
Class: Metabolism > Metabolism of cofactors and vitamins

Pyruvate oxidation, pyruvate => acetyl-CoA (module M00307, complete in this genome)
1. Pyruvate + Thiamin diphosphate => 2-(alpha-Hydroxyethyl)thiamine diphosphate. Pyruvate + Thiamin diphosphate <=> 2-(alpha-Hydroxyethyl)thiamine diphosphate + CO2 (R00014, EC 1.2.4.1). Catalysed by pyruvate dehydrogenase E1 component subunit alpha: Pdha2 (125341583), Pdha1 (125343333); pyruvate dehydrogenase E1 component subunit beta: Pdhb (125358684).
2. 2-(alpha-Hydroxyethyl)thiamine diphosphate + Enzyme N6-(lipoyl)lysine <=> [Dihydrolipoyllysine-residue acetyltransferase] S-acetyldihydrolipoyllysine + Thiamin diphosphate (R03270, EC 1.2.4.1). Catalysed by pyruvate dehydrogenase E1 component subunit alpha: Pdha2, Pdha1; pyruvate dehydrogenase E1 component subunit beta: Pdhb.
3. [Dihydrolipoyllysine-residue acetyltransferase] S-acetyldihydrolipoyllysine => Acetyl-CoA + Enzyme N6-(dihydrolipoyl)lysine. Acetyl-CoA + Enzyme N6-(dihydrolipoyl)lysine <=> CoA + [Dihydrolipoyllysine-residue acetyltransferase] S-acetyldihydrolipoyllysine (R02569, EC 2.3.1.12). Catalysed by pyruvate dehydrogenase E2 component (dihydrolipoyllysine-residue acetyltransferase): 125342378, Dlat (125349575).
  Alternative to steps 1-3: Pyruvate => Acetyl-CoA. Pyruvate + CoA + NAD+ <=> Acetyl-CoA + CO2 + NADH + H+ (R00209, EC 1.2.1.104). Catalysed by pyruvate dehydrogenase E1 component subunit alpha: Pdha2, Pdha1; pyruvate dehydrogenase E1 component subunit beta: Pdhb; dihydrolipoyl dehydrogenase: Dld (125346880); pyruvate dehydrogenase E2 component (dihydrolipoyllysine-residue acetyltransferase): 125342378, Dlat.
4. Enzyme N6-(dihydrolipoyl)lysine <=> Enzyme N6-(lipoyl)lysine. Enzyme N6-(dihydrolipoyl)lysine + NAD+ <=> Enzyme N6-(lipoyl)lysine + NADH + H+ (R07618, EC 1.8.1.4). Catalysed by dihydrolipoyl dehydrogenase: Dld.

Glycine cleavage system (module M00621, complete in this genome)
1. Glycine + Lipoylprotein <=> [Protein]-S8-aminomethyldihydrolipoyllysine + CO2 (R03425, EC 1.4.4.2). Catalysed by glycine cleavage system P protein (glycine dehydrogenase): Gldc (125351921).
2. [Protein]-S8-aminomethyldihydrolipoyllysine + Tetrahydrofolate <=> Dihydrolipoylprotein + 5,10-Methylenetetrahydrofolate + Ammonia (R04125, EC 2.1.2.10). Catalysed by glycine cleavage system T protein (aminomethyltransferase): Amt (125342577).
3. Dihydrolipoylprotein <=> Lipoylprotein. Dihydrolipoylprotein + NAD+ <=> Lipoylprotein + NADH + H+ (R03815, EC 1.8.1.4). Catalysed by dihydrolipoyl dehydrogenase: Dld.
4. From the substrate of step 2: Glycine + Tetrahydrofolate => Ammonia + 5,10-Methylenetetrahydrofolate. Glycine + Tetrahydrofolate + NAD+ <=> 5,10-Methylenetetrahydrofolate + Ammonia + CO2 + NADH + H+ (R01221, EC 1.4.1.27). Catalysed by glycine cleavage system P protein (glycine dehydrogenase): Gldc; dihydrolipoyl dehydrogenase: Dld; glycine cleavage system T protein (aminomethyltransferase): Amt; glycine cleavage system H protein: 125350875, Gcsh (125358148), 125360625, 125361003, 125365103, 125367643.

Lipoic acid biosynthesis, animals and bacteria, octanoyl-ACP => dihydrolipoyl-H => dihydrolipoyl-E2 (module M00883, complete in this genome)
1. Octanoyl-[acp] => [Glycine cleavage system H]-N6-octanoyl-L-lysine. Octanoyl-[acp] + Glycine cleavage system H <=> [Glycine cleavage system H]-N6-octanoyl-L-lysine + Acyl-carrier protein (R12428, EC 2.3.1.181). Catalysed by lipoyl(octanoyl) transferase 2: Lipt2 (125362156).
2. [Glycine cleavage system H]-N6-octanoyl-L-lysine => Dihydrolipoylprotein. [Glycine cleavage system H]-N6-octanoyl-L-lysine + [Fe-S] cluster scaffold protein carrying a [4Fe-4S]2+ cluster + 2 S-Adenosyl-L-methionine + 2 Reduced [2Fe-2S] ferredoxin + 8 H+ <=> Dihydrolipoylprotein + [Fe-S] cluster scaffold protein + 2 Hydrogen sulfide + 4 Fe2+ + 2 L-Methionine + 2 5'-Deoxyadenosine + 2 Oxidized [2Fe-2S] ferredoxin (R12424, EC 2.8.1.8). Catalysed by lipoyl synthase: Lias (125364643).
3. Dihydrolipoylprotein => Enzyme N6-(dihydrolipoyl)lysine. Dihydrolipoylprotein + Lipoyl-carrier protein E2 <=> Glycine cleavage system H + Enzyme N6-(dihydrolipoyl)lysine (R12432, EC 2.3.1.204). Catalysed by lipoyltransferase 1: Lipt1 (125356029).

Lipoic acid biosynthesis, plants and bacteria, octanoyl-ACP => dihydrolipoyl-E2/H (module M00881, partly present)
1. Octanoyl-[acp] => [Lipoyl-carrier protein E2]-N6-octanoyl-L-lysine. Octanoyl-[acp] + Lipoyl-carrier protein E2 <=> [Lipoyl-carrier protein E2]-N6-octanoyl-L-lysine + Acyl-carrier protein (R12427, EC 2.3.1.181). Catalysed by lipoyltransferase 1: Lipt1.
2. [Lipoyl-carrier protein E2]-N6-octanoyl-L-lysine => Enzyme N6-(dihydrolipoyl)lysine. [Lipoyl-carrier protein E2]-N6-octanoyl-L-lysine + [Fe-S] cluster scaffold protein carrying a [4Fe-4S]2+ cluster + 2 S-Adenosyl-L-methionine + 2 Reduced [2Fe-2S] ferredoxin + 8 H+ <=> Enzyme N6-(dihydrolipoyl)lysine + [Fe-S] cluster scaffold protein + 2 Hydrogen sulfide + 4 Fe2+ + 2 L-Methionine + 2 5'-Deoxyadenosine + 2 Oxidized [2Fe-2S] ferredoxin (R12423, EC 2.8.1.8). Catalysed by lipoyl synthase: Lias.
3. From the substrate of step 1: Octanoyl-[acp] => [Glycine cleavage system H]-N6-octanoyl-L-lysine. Reaction R12428 (Lipt2), as in step 1 of module M00883.
4. [Glycine cleavage system H]-N6-octanoyl-L-lysine => Dihydrolipoylprotein. Reaction R12424 (Lias), as in step 2 of module M00883.

Further reactions
  Links Enzyme N6-(dihydrolipoyl)lysine + 2-Methylpropanoyl-CoA and [Dihydrolipoyllysine-residue (2-methylpropanoyl)transferase] S-(2-methylpropanoyl)dihydrolipoyllysine. 2-Methylpropanoyl-CoA + Enzyme N6-(dihydrolipoyl)lysine <=> CoA + [Dihydrolipoyllysine-residue (2-methylpropanoyl)transferase] S-(2-methylpropanoyl)dihydrolipoyllysine (R02662, EC 2.3.1.168). Catalysed by 2-oxoisovalerate dehydrogenase E2 component (dihydrolipoyl transacylase): Dbt (125355598).
  Links Enzyme N6-(dihydrolipoyl)lysine + (S)-2-Methylbutanoyl-CoA and [Dihydrolipoyllysine-residue (2-methylpropanoyl)transferase] S-(2-methylbutanoyl)dihydrolipoyllysine. (S)-2-Methylbutanoyl-CoA + Enzyme N6-(dihydrolipoyl)lysine <=> CoA + [Dihydrolipoyllysine-residue (2-methylpropanoyl)transferase] S-(2-methylbutanoyl)dihydrolipoyllysine (R03174, EC 2.3.1.168). Catalysed by 2-oxoisovalerate dehydrogenase E2 component (dihydrolipoyl transacylase): Dbt.
  Links Enzyme N6-(dihydrolipoyl)lysine + 3-Methylbutanoyl-CoA and [Dihydrolipoyllysine-residue (2-methylpropanoyl)transferase] S-(3-methylbutanoyl)dihydrolipoyllysine. 3-Methylbutanoyl-CoA + Enzyme N6-(dihydrolipoyl)lysine <=> CoA + [Dihydrolipoyllysine-residue (2-methylpropanoyl)transferase] S-(3-methylbutanoyl)dihydrolipoyllysine (R04097, EC 2.3.1.168). Catalysed by 2-oxoisovalerate dehydrogenase E2 component (dihydrolipoyl transacylase): Dbt.
  2-Oxoglutarate + Thiamin diphosphate => 3-Carboxy-1-hydroxypropyl-ThPP. 2-Oxoglutarate + Thiamin diphosphate <=> 3-Carboxy-1-hydroxypropyl-ThPP + CO2 (R00621, EC 1.2.4.2). Catalysed by 2-oxoglutarate dehydrogenase E1 component: Ogdhl (125346598), Ogdh (125346620).
  3-Carboxy-1-hydroxypropyl-ThPP + Enzyme N6-(lipoyl)lysine <=> [Dihydrolipoyllysine-residue succinyltransferase] S-succinyldihydrolipoyllysine + Thiamin diphosphate (R03316, EC 1.2.4.2). Catalysed by 2-oxoglutarate dehydrogenase E1 component: Ogdhl, Ogdh.
  Links Thiamin diphosphate + 3-Methyl-2-oxobutanoic acid and 2-Methyl-1-hydroxypropyl-ThPP. 3-Methyl-2-oxobutanoic acid + Thiamin diphosphate <=> 2-Methyl-1-hydroxypropyl-ThPP + CO2 (R07599, EC 1.2.4.4). Catalysed by 2-oxoisovalerate dehydrogenase E1 component subunit alpha: Bckdha (125339015); 2-oxoisovalerate dehydrogenase E1 component subunit beta: Bckdhb (125357025).
  Links 2-Methyl-1-hydroxypropyl-ThPP + Enzyme N6-(lipoyl)lysine and Thiamin diphosphate + [Dihydrolipoyllysine-residue (2-methylpropanoyl)transferase] S-(2-methylpropanoyl)dihydrolipoyllysine. 2-Methyl-1-hydroxypropyl-ThPP + Enzyme N6-(lipoyl)lysine <=> [Dihydrolipoyllysine-residue (2-methylpropanoyl)transferase] S-(2-methylpropanoyl)dihydrolipoyllysine + Thiamin diphosphate (R07600, EC 1.2.4.4). Catalysed by 2-oxoisovalerate dehydrogenase E1 component subunit alpha: Bckdha; 2-oxoisovalerate dehydrogenase E1 component subunit beta: Bckdhb.
  Links Thiamin diphosphate + 4-Methyl-2-oxopentanoate and 3-Methyl-1-hydroxybutyl-ThPP. 4-Methyl-2-oxopentanoate + Thiamin diphosphate <=> 3-Methyl-1-hydroxybutyl-ThPP + CO2 (R07601, EC 1.2.4.4). Catalysed by 2-oxoisovalerate dehydrogenase E1 component subunit alpha: Bckdha; 2-oxoisovalerate dehydrogenase E1 component subunit beta: Bckdhb.
  Links 3-Methyl-1-hydroxybutyl-ThPP + Enzyme N6-(lipoyl)lysine and Thiamin diphosphate + [Dihydrolipoyllysine-residue (2-methylpropanoyl)transferase] S-(3-methylbutanoyl)dihydrolipoyllysine. 3-Methyl-1-hydroxybutyl-ThPP + Enzyme N6-(lipoyl)lysine <=> [Dihydrolipoyllysine-residue (2-methylpropanoyl)transferase] S-(3-methylbutanoyl)dihydrolipoyllysine + Thiamin diphosphate (R07602, EC 1.2.4.4). Catalysed by 2-oxoisovalerate dehydrogenase E1 component subunit alpha: Bckdha; 2-oxoisovalerate dehydrogenase E1 component subunit beta: Bckdhb.
  Links Thiamin diphosphate + (S)-3-Methyl-2-oxopentanoic acid and 2-Methyl-1-hydroxybutyl-ThPP. (S)-3-Methyl-2-oxopentanoic acid + Thiamin diphosphate <=> 2-Methyl-1-hydroxybutyl-ThPP + CO2 (R07603, EC 1.2.4.4). Catalysed by 2-oxoisovalerate dehydrogenase E1 component subunit alpha: Bckdha; 2-oxoisovalerate dehydrogenase E1 component subunit beta: Bckdhb.
  Links 2-Methyl-1-hydroxybutyl-ThPP + Enzyme N6-(lipoyl)lysine and Thiamin diphosphate + [Dihydrolipoyllysine-residue (2-methylpropanoyl)transferase] S-(2-methylbutanoyl)dihydrolipoyllysine. 2-Methyl-1-hydroxybutyl-ThPP + Enzyme N6-(lipoyl)lysine <=> [Dihydrolipoyllysine-residue (2-methylpropanoyl)transferase] S-(2-methylbutanoyl)dihydrolipoyllysine + Thiamin diphosphate (R07604, EC 1.2.4.4). Catalysed by 2-oxoisovalerate dehydrogenase E1 component subunit alpha: Bckdha; 2-oxoisovalerate dehydrogenase E1 component subunit beta: Bckdhb.
  Thiamin diphosphate + 2-Oxoadipate => 4-Carboxy-1-hydroxybutyryl-ThPP. 2-Oxoadipate + Thiamin diphosphate <=> 4-Carboxy-1-hydroxybutyryl-ThPP + CO2 (R13166, EC 1.2.4.-). Catalysed by 2-oxoadipate dehydrogenase E1 component: Dhtkd1 (125366826).
  4-Carboxy-1-hydroxybutyryl-ThPP + Enzyme N6-(lipoyl)lysine <=> [Dihydrolipoyllysine-residue succinyltransferase] S-glutaryldihydrolipoyllysine + Thiamin diphosphate (R13167, EC 1.2.4.-). Catalysed by 2-oxoadipate dehydrogenase E1 component: Dhtkd1.
  [Dihydrolipoyllysine-residue succinyltransferase] S-glutaryldihydrolipoyllysine => Enzyme N6-(dihydrolipoyl)lysine + Glutaryl-CoA. Glutaryl-CoA + Enzyme N6-(dihydrolipoyl)lysine <=> CoA + [Dihydrolipoyllysine-residue succinyltransferase] S-glutaryldihydrolipoyllysine (R02571, EC 2.3.1.61). Catalysed by 2-oxoglutarate dehydrogenase E2 component (dihydrolipoamide succinyltransferase): Dlst (125362881).
  [Dihydrolipoyllysine-residue succinyltransferase] S-succinyldihydrolipoyllysine => Succinyl-CoA + Enzyme N6-(dihydrolipoyl)lysine. Succinyl-CoA + Enzyme N6-(dihydrolipoyl)lysine <=> CoA + [Dihydrolipoyllysine-residue succinyltransferase] S-succinyldihydrolipoyllysine (R02570, EC 2.3.1.61). Catalysed by 2-oxoglutarate dehydrogenase E2 component (dihydrolipoamide succinyltransferase): Dlst.
  (R)-Lipoate => Lipoyl-AMP. ATP + (R)-Lipoate <=> Diphosphate + Lipoyl-AMP (R07770, EC 6.3.1.20). Catalysed by medium-chain acyl-CoA ligase / lipoate-activating enzyme: 125340857.
  Lipoyl-AMP => Enzyme N6-(lipoyl)lysine. Lipoyl-AMP + Lipoyl-carrier protein E2 <=> Enzyme N6-(lipoyl)lysine + AMP (R12450). Catalysed by lipoyltransferase 1: Lipt1.

Modules complete in this genome
  Glycine cleavage system (M00621)
  Pyruvate oxidation, pyruvate => acetyl-CoA (M00307)
  Lipoic acid biosynthesis, eukaryotes, octanoyl-ACP => dihydrolipoyl-H (M00882)
  Lipoic acid biosynthesis, animals and bacteria, octanoyl-ACP => dihydrolipoyl-H => dihydrolipoyl-E2 (M00883)
